Dimethylallyl diphosphate biosynthesis in Paragemmobacter kunshanensis

Class: Isoprenoid biosynthesis. Proteins placed by automatic annotation (unreviewed entries).

Sub-pathway: dimethylallyl diphosphate from (2E)-4-hydroxy-3-methylbutenyl diphosphate
Step 1 of 1: 4-hydroxy-3-methylbut-2-enyl diphosphate reductase (EC 1.17.7.4). Genes: ispH (G5V65_07380, A0A6M1TUX8)
  isopentenyl diphosphate + 2 oxidized [2Fe-2S]-[ferredoxin] + H2O = (2E)-4-hydroxy-3-methylbut-2-enyl diphosphate + 2 reduced [2Fe-2S]-[ferredoxin] + 2 H(+) [RHEA:24488]
  dimethylallyl diphosphate + 2 oxidized [2Fe-2S]-[ferredoxin] + H2O = (2E)-4-hydroxy-3-methylbut-2-enyl diphosphate + 2 reduced [2Fe-2S]-[ferredoxin] + 2 H(+) [RHEA:24825]

Sub-pathway: dimethylallyl diphosphate from isopentenyl diphosphate
Step 1 of 1: isopentenyl-diphosphate Delta-isomerase (EC 5.3.3.2). Genes: idi (G5V65_12160, A0A6M1TZD7)
  isopentenyl diphosphate = dimethylallyl diphosphate [RHEA:23284]
